Ribosome - Helicobacter pylori 26695
KEGG pathway heo03010
Organism: Helicobacter pylori 26695 (Prokaryotes > Bacteria > Campylobacterota > Helicobacter)
Derived from the reference map by orthology, which does not show that the pathway is active here.
Class: Genetic Information Processing > Translation

## Genes
  rpsA (C694_02025): 30S ribosomal protein S1 [K02945]
  rpsB (C694_08050): 30S ribosomal protein S2 [K02967]
  rpsC (C694_06780): 30S ribosomal protein S3 [K02982]
  rpsD (C694_06685): 30S ribosomal protein S4 [K02986]
  rpsE (C694_06725): 30S ribosomal protein S5 [K02988]
  rpsF (C694_06440): 30S ribosomal protein S6 [K02990]
  C694_06185: 30S ribosomal protein S7 [K02992]
  rpsH (C694_06740): 30S ribosomal protein S8 [K02994]
  rpsI (C694_00405): 30S ribosomal protein S9 [K02996]
  rpsJ (C694_06815): 30S ribosomal protein S10 [K02946]
  C694_06690: 30S ribosomal protein S11 [K02948]
  rpsL (C694_06190): 30S ribosomal protein S12 [K02950]
  rpsM (C694_06695): 30S ribosomal protein S13 [K02952]
  rpsN (C694_06745): 30S ribosomal protein S14 [K02954]
  rpsO (C694_05380): 30S ribosomal protein S15 [K02956]
  rpsP (C694_05945): 30S ribosomal protein S16 [K02959]
  rpsQ (C694_06765): 30S ribosomal protein S17 [K02961]
  rpsR (C694_06430): 30S ribosomal protein S18 [K02963]
  rpsS (C694_06790): 30S ribosomal protein S19 [K02965]
  rpsT (C694_00370): 30S ribosomal protein S20 [K02968]
  rpsU (C694_02900): 30S ribosomal protein S21 [K02970]
  rplA (C694_06215): 50S ribosomal protein L1 [K02863]
  rplB (C694_06795): 50S ribosomal protein L2 [K02886]
  rplC (C694_06810): 50S ribosomal protein L3 [K02906]
  rplD (C694_06805): 50S ribosomal protein L4 [K02926]
  rplE (C694_06750): 50S ribosomal protein L5 [K02931]
  rplF (C694_06735): 50S ribosomal protein L6 [K02933]
  rplL (C694_06205): 50S ribosomal protein L7/L12 [K02935]
  rplI (C694_02645): 50S ribosomal protein L9 [K02939]
  rplJ (C694_06210): 50S ribosomal protein L10 [K02864]
  rplK (C694_06220): 50S ribosomal protein L11 [K02867]
  rplM (C694_00410): 50S ribosomal protein L13 [K02871]
  rplN (C694_06760): 50S ribosomal protein L14 [K02874]
  rplO (C694_06720): 50S ribosomal protein L15 [K02876]
  rplP (C694_06775): 50S ribosomal protein L16 [K02878]
  rplQ (C694_06675): 50S ribosomal protein L17 [K02879]
  rplR (C694_06730): 50S ribosomal protein L18 [K02881]
  rplS (C694_05925): 50S ribosomal protein L19 [K02884]
  rplT (C694_00625): 50S ribosomal protein L20 [K02887]
  rplU (C694_01495): 50S ribosomal protein L21 [K02888]
  rplV (C694_06785): 50S ribosomal protein L22 [K02890]
  rplW (C694_06800): 50S ribosomal protein L23 [K02892]
  rplX (C694_06755): 50S ribosomal protein L24 [K02895]
  C694_07750: 50S ribosomal protein L25/general stress protein Ctc [K02897]
  rpmA (C694_01500): 50S ribosomal protein L27 [K02899]
  rpmB (C694_02525): 50S ribosomal protein L28 [K02902]
  C694_06770: 50S ribosomal protein L29 [K02904]
  rpmE (C694_02850): 50S ribosomal protein L31 [K02909]
  rpmF (C694_00995): 50S ribosomal protein L32 [K02911]
  rpmG (C694_06235): 50S ribosomal protein L33 [K02913]
  rpmH (C694_07495): 50S ribosomal protein L34 [K02914]
  rpmI (C694_00620): 50S ribosomal protein L35 [K02916]
  rpmJ (C694_06700): 50S ribosomal protein L36 [K02919]
  C694_r08333: 16S ribosomal RNA [K01977]
  C694_r08335: 16S ribosomal RNA [K01977]
  C694_r08337: 23S ribosomal RNA [K01980]
  C694_r08339: 23S ribosomal RNA [K01980]
  C694_r08329: 5S ribosomal RNA [K01985]
  C694_r08331: 5S ribosomal RNA [K01985]
